Nitrate reduction (assimilation) in Streptomyces piniterrae

Class: Nitrogen metabolism. Proteins placed by automatic annotation (unreviewed entries).

Member: assimilatory sulfite reductase (ferredoxin) (EC 1.8.7.1). Genes: nirB (FCH28_10380, A0A4U0NZB1)
  hydrogen sulfide + 6 oxidized [2Fe-2S]-[ferredoxin] + 3 H2O = sulfite + 6 reduced [2Fe-2S]-[ferredoxin] + 7 H(+) [RHEA:23132]
